A KEGG organism pathway
Organism: Phyllostomus hastatus (greater spear-nosed bat) (Eukaryotes > Animals > Mammals > Chiroptera)
Projected from a reference pathway through KEGG orthologs, so not all of it need apply to this organism.

Interactions and regulation (reference wiring, genes placed by orthology)
TNF activates TNFRSF1A.
TNFRSF1A indirectly activates NFKB1/RELA.
NFKB1/RELA induces expression of IL6.
IL6 activates IL6R.
IL6R indirectly induces expression of SOCS3.
SOCS3 inhibits IRS1/IRS2.
IRS1/IRS2 activates PIK3CA group (PIK3CA, PIK3CB, PIK3CD, PIK3R1, PIK3R2, 123832298 [PIK3R1_2_3]).
PIK3CA group indirectly activates AKT1/AKT2/AKT3.
AKT1/AKT2/AKT3 inhibits GSK3A/GSK3B by phosphorylation.
INS activates INSR.
INSR activates IRS1/IRS2.
LEP activates LEPR.
LEPR indirectly activates PRKAA1 group (PRKAA1, PRKAA2, PRKAB2, PRKAB1, PRKAG1, PRKAG2, PRKAG3).
D-Glucose activates MLXIPL/MLX/MLXIP.
MLXIPL/MLX/MLXIP induces expression of PKLR.
NR1H3 binds RXRA.
The complex of NR1H3 + RXRA induces expression of SREBF1.
ADIPOQ activates ADIPOR1/ADIPOR2.
ADIPOQ indirectly activates PPARA.
ADIPOR1/ADIPOR2 indirectly activates PRKAA1 group.
PPARA binds RXRA.
Fatty acid indirectly activates PPARA, CDC42, RAC1, TNF, ERN1 and EIF2AK3.
Fatty acid activates FASLG.
TNF indirectly activates MAPK10/MAPK9/MAPK8.
MAPK10/MAPK9/MAPK8 activates ITCH by phosphorylation.
ITCH indirectly activates CASP8.
CASP8 activates BID/123819053 [BID].
BID/123819053 [BID] indirectly activates 123811546 [CYC] group (123811546 [CYC], 123811721 [CYC], 123826264 [CYC], 123826376 [CYC]).
123811546 [CYC] group indirectly activates CASP3 and CASP7.
RAC1 activates MAP3K11.
MAP3K11 indirectly activates MAPK10/MAPK9/MAPK8.
MAPK10/MAPK9/MAPK8 activates FOS/JUN.
CDC42 activates MAP3K11.
EIF2AK3 phosphorylates EIF2S1.
EIF2S1 activates ATF4.
ATF4 activates DDIT3.
DDIT3 activates BCL2L11.
BCL2L11 activates BAX.
ERN1 activates TRAF2 and XBP1.
XBP1 induces expression of CEBPA.
TRAF2 activates MAP3K5 and IKBKB.
MAP3K5 activates MAPK10/MAPK9/MAPK8.
IKBKB activates NFKB1/RELA.
NFKB1/RELA induces expression of IL1A/IL1B and TNF.
FASLG activates FAS.
FAS indirectly activates CASP8.

Genes
SDHA (123824609): succinate dehydrogenase [ubiquinone] flavoprotein subunit, mitochondrial [K00234; EC 1.3.5.1]
SDHB (123832053): succinate dehydrogenase [ubiquinone] iron-sulfur subunit, mitochondrial isoform X1 [K00235; EC 1.3.5.1]
123807164: LOW QUALITY PROTEIN: succinate dehydrogenase cytochrome b560 subunit, mitochondrial-like [K00236]
SDHC (123818415): succinate dehydrogenase cytochrome b560 subunit, mitochondrial [K00236]
123807584: LOW QUALITY PROTEIN: succinate dehydrogenase [ubiquinone] cytochrome b small subunit, mitochondrial-like [K00237]
SDHD (123818009): succinate dehydrogenase [ubiquinone] cytochrome b small subunit, mitochondrial isoform X1 [K00237]
123806199: ubiquinol-cytochrome c reductase iron-sulfur subunit [K00411; EC 7.1.1.8]
123832975: ubiquinol-cytochrome c reductase cytochrome c1 subunit [K00413]
123830829: ubiquinol-cytochrome c reductase core subunit 1 [K00414]
123825550: ubiquinol-cytochrome c reductase core subunit 2 [K00415]
123831735: ubiquinol-cytochrome c reductase subunit 6 [K00416]
123832773: ubiquinol-cytochrome c reductase subunit 6 [K00416]
123806279: ubiquinol-cytochrome c reductase subunit 7 [K00417]
123833068: ubiquinol-cytochrome c reductase subunit 7 [K00417]
123811889: ubiquinol-cytochrome c reductase subunit 8 [K00418]
123810973: ubiquinol-cytochrome c reductase subunit 9 [K00419]
123813621: ubiquinol-cytochrome c reductase subunit 10 [K00420]
PIK3CA (123826750): phosphatidylinositol 4,5-bisphosphate 3-kinase catalytic subunit alpha isoform [K00922; EC 2.7.1.153]
PIK3CB (123830565): phosphatidylinositol 4,5-bisphosphate 3-kinase catalytic subunit beta isoform isoform X1 [K00922; EC 2.7.1.153]
PIK3CD (123831922): phosphatidylinositol 4,5-bisphosphate 3-kinase catalytic subunit delta isoform isoform X1 [K00922; EC 2.7.1.153]
BAX (123830279): apoptosis regulator BAX [K02159]
CASP3 (123807416): caspase-3 [K02187; EC 3.4.22.56]
123806008: cytochrome c oxidase subunit 4 [K02263]
123815170: cytochrome c oxidase subunit 4 [K02263]
123825217: cytochrome c oxidase subunit 5a [K02264]
123811145: cytochrome c oxidase subunit 5b [K02265]
123821799: cytochrome c oxidase subunit 6a [K02266]
123825588: cytochrome c oxidase subunit 6a [K02266]
123813397: cytochrome c oxidase subunit 6b [K02267]
123822567: cytochrome c oxidase subunit 6b [K02267]
123823826: cytochrome c oxidase subunit 6b [K02267]
123824360: cytochrome c oxidase subunit 6b [K02267]
123824558: cytochrome c oxidase subunit 6b [K02267]
123825289: cytochrome c oxidase subunit 6b [K02267]
123833236: cytochrome c oxidase subunit 6b [K02267]
123808926: cytochrome c oxidase subunit 6c [K02268]
123811244: cytochrome c oxidase subunit 6c [K02268]
123811371: cytochrome c oxidase subunit 6c [K02268]
123811375: cytochrome c oxidase subunit 6c [K02268]
123833100: cytochrome c oxidase subunit 6c [K02268]
COX7A2L (123811641): cytochrome c oxidase subunit 7a [K02270]
123822051: cytochrome c oxidase subunit 7a [K02270]
123823748: cytochrome c oxidase subunit 7a [K02270]
123815903: cytochrome c oxidase subunit 7b [K02271]
123817363: cytochrome c oxidase subunit 7b [K02271]
123818042: cytochrome c oxidase subunit 7b [K02271]
123824316: cytochrome c oxidase subunit 7b [K02271]
123808025: cytochrome c oxidase subunit 7c [K02272]
123808735: cytochrome c oxidase subunit 7c [K02272]
123809182: cytochrome c oxidase subunit 7c [K02272]
123810432: cytochrome c oxidase subunit 7c [K02272]
123824839: cytochrome c oxidase subunit 7c [K02272]
123829465: cytochrome c oxidase subunit 8 [K02273]
NFKB1 (123806785): nuclear factor NF-kappa-B p105 subunit isoform X1 [K02580]
PIK3R1 (123824527): phosphatidylinositol 3-kinase regulatory subunit alpha isoform X1 [K02649]
PIK3R2 (123828291): phosphatidylinositol 3-kinase regulatory subunit beta [K02649]
123832298: phosphatidylinositol 3-kinase regulatory subunit gamma isoform X1 [K02649]
GSK3B (123827255): glycogen synthase kinase-3 beta isoform X1 [K03083; EC 2.7.11.26]
TNF (123810433): tumor necrosis factor isoform X1 [K03156]
TNFRSF1A (123810612): tumor necrosis factor receptor superfamily member 1A isoform X1 [K03158]
TRAF2 (123823598): TNF receptor-associated factor 2 isoform X1 [K03173; EC 2.3.2.27]
EIF2S1 (123808178): eukaryotic translation initiation factor 2 subunit 1 [K03237]
NDUFS1 (123828735): NADH-ubiquinone oxidoreductase 75 kDa subunit, mitochondrial [K03934; EC 7.1.1.2]
NDUFS2 (123818338): NADH dehydrogenase [ubiquinone] iron-sulfur protein 2, mitochondrial [K03935; EC 7.1.1.2]
NDUFS3 (123809989): NADH dehydrogenase [ubiquinone] iron-sulfur protein 3, mitochondrial [K03936; EC 7.1.1.2]
NDUFS4 (123819553): NADH dehydrogenase [ubiquinone] iron-sulfur protein 4, mitochondrial [K03937]
NDUFS5 (123831898): NADH dehydrogenase [ubiquinone] iron-sulfur protein 5 isoform X1 [K03938]
NDUFS6 (123824685): NADH dehydrogenase [ubiquinone] iron-sulfur protein 6, mitochondrial [K03939]
NDUFS7 (123813923): NADH dehydrogenase [ubiquinone] iron-sulfur protein 7, mitochondrial [K03940; EC 7.1.1.2]
NDUFS8 (123829201): NADH dehydrogenase [ubiquinone] iron-sulfur protein 8, mitochondrial [K03941; EC 7.1.1.2]
NDUFV1 (123829375): NADH dehydrogenase [ubiquinone] flavoprotein 1, mitochondrial [K03942; EC 7.1.1.2]
NDUFV2 (123826178): NADH dehydrogenase [ubiquinone] flavoprotein 2, mitochondrial [K03943; EC 7.1.1.2]
NDUFV3 (123828050): NADH dehydrogenase [ubiquinone] flavoprotein 3, mitochondrial isoform X1 [K03944]
NDUFA1 (123805221): NADH dehydrogenase [ubiquinone] 1 alpha subcomplex subunit 1 [K03945]
NDUFA2 (123812472): NADH dehydrogenase [ubiquinone] 1 alpha subcomplex subunit 2 [K03946]
NDUFA3 (123824163): NADH dehydrogenase [ubiquinone] 1 alpha subcomplex subunit 3 [K03947]
123833351: NADH dehydrogenase (ubiquinone) 1 alpha subcomplex subunit 3 [K03947]
COXFA4 (123812021): cytochrome c oxidase subunit NDUFA4 [K03948]
123812535: NADH dehydrogenase (ubiquinone) 1 alpha subcomplex subunit 4 [K03948]
COXFA4L2 (123812941): NADH dehydrogenase [ubiquinone] 1 alpha subcomplex subunit 4-like 2 [K03948]
123820504: NADH dehydrogenase (ubiquinone) 1 alpha subcomplex subunit 4 [K03948]
123814503: NADH dehydrogenase (ubiquinone) 1 alpha subcomplex subunit 5 [K03949]
123822907: NADH dehydrogenase (ubiquinone) 1 alpha subcomplex subunit 5 [K03949]
NDUFA5 (123824647): NADH dehydrogenase [ubiquinone] 1 alpha subcomplex subunit 5 [K03949]
123826900: NADH dehydrogenase (ubiquinone) 1 alpha subcomplex subunit 5 [K03949]
123829019: NADH dehydrogenase (ubiquinone) 1 alpha subcomplex subunit 5 [K03949]
NDUFA6 (123816179): NADH dehydrogenase [ubiquinone] 1 alpha subcomplex subunit 6 [K03950]
NDUFA7 (123826555): NADH dehydrogenase [ubiquinone] 1 alpha subcomplex subunit 7 [K03951]
NDUFA8 (123819642): NADH dehydrogenase [ubiquinone] 1 alpha subcomplex subunit 8 [K03952]
NDUFA9 (123813492): NADH dehydrogenase [ubiquinone] 1 alpha subcomplex subunit 9, mitochondrial [K03953]
NDUFA10 (123823171): NADH dehydrogenase [ubiquinone] 1 alpha subcomplex subunit 10, mitochondrial isoform X1 [K03954]
NDUFAB1 (123825565): acyl carrier protein, mitochondrial [K03955]
NDUFA11 (123813983): NADH dehydrogenase [ubiquinone] 1 alpha subcomplex subunit 11 [K03956]
NDUFB1 (123808962): NADH dehydrogenase [ubiquinone] 1 beta subcomplex subunit 1 isoform X1 [K03957]
123814093: NADH dehydrogenase (ubiquinone) 1 beta subcomplex subunit 1 [K03957]
NDUFB2 (123829673): NADH dehydrogenase [ubiquinone] 1 beta subcomplex subunit 2, mitochondrial isoform X1 [K03958]
NDUFB3 (123824497): NADH dehydrogenase [ubiquinone] 1 beta subcomplex subunit 3 [K03959]
123825798: NADH dehydrogenase (ubiquinone) 1 beta subcomplex subunit 3 [K03959]
NDUFB4 (123827131): NADH dehydrogenase [ubiquinone] 1 beta subcomplex subunit 4 [K03960]
NDUFB5 (123826773): NADH dehydrogenase [ubiquinone] 1 beta subcomplex subunit 5, mitochondrial [K03961]
NDUFB6 (123819739): NADH dehydrogenase [ubiquinone] 1 beta subcomplex subunit 6 [K03962]
NDUFB7 (123828268): NADH dehydrogenase [ubiquinone] 1 beta subcomplex subunit 7 [K03963]
123829684: NADH dehydrogenase (ubiquinone) 1 beta subcomplex subunit 7 [K03963]
NDUFB8 (123829129): NADH dehydrogenase [ubiquinone] 1 beta subcomplex subunit 8, mitochondrial [K03964]
123806305: NADH dehydrogenase [ubiquinone] 1 beta subcomplex subunit 9-like [K03965]
NDUFB9 (123833083): NADH dehydrogenase [ubiquinone] 1 beta subcomplex subunit 9 [K03965]
NDUFB10 (123807255): NADH dehydrogenase [ubiquinone] 1 beta subcomplex subunit 10 [K03966]
NDUFC1 (123813841): NADH dehydrogenase [ubiquinone] 1 subunit C1, mitochondrial [K03967]
NDUFC2 (123805583): NADH dehydrogenase [ubiquinone] 1 subunit C2 [K03968]
ATF4 (123816126): cyclic AMP-dependent transcription factor ATF-4 [K04374]
FOS (123808226): proto-oncogene c-Fos [K04379]
IL1A (123811865): interleukin-1 alpha [K04383]
FASLG (123818449): tumor necrosis factor ligand superfamily member 6 [K04389]
FAS (123829139): tumor necrosis factor receptor superfamily member 6 [K04390]
RAC1 (123810462): ras-related C3 botulinum toxin substrate 1 [K04392]
CDC42 (123831835): cell division control protein 42 homolog isoform X1 [K04393]
CASP7 (123828762): caspase-7 isoform X1 [K04397; EC 3.4.22.60]
CASP8 (123824482): caspase-8 isoform X1 [K04398; EC 3.4.22.61]
MAP3K11 (123829327): mitogen-activated protein kinase kinase kinase 11 [K04419; EC 2.7.11.25]
MAP3K5 (123821582): mitogen-activated protein kinase kinase kinase 5 [K04426; EC 2.7.11.25]
MAPK10 (123806902): mitogen-activated protein kinase 10 isoform X1 [K04440; EC 2.7.11.24]
MAPK9 (123807193): mitogen-activated protein kinase 9 isoform X1 [K04440; EC 2.7.11.24]
MAPK8 (123820887): mitogen-activated protein kinase 8 isoform X1 [K04440; EC 2.7.11.24]
MAPK12 (123816206): mitogen-activated protein kinase 12 [K04441; EC 2.7.11.24]
MAPK11 (123816247): mitogen-activated protein kinase 11 isoform X1 [K04441; EC 2.7.11.24]
MAPK13 (123822258): mitogen-activated protein kinase 13 [K04441; EC 2.7.11.24]
MAPK14 (123822259): mitogen-activated protein kinase 14 isoform X1 [K04441; EC 2.7.11.24]
JUN (123831409): transcription factor AP-1 [K04448]
DDIT3 (123812775): DNA damage-inducible transcript 3 protein [K04452]
AKT1 (123808608): RAC-alpha serine/threonine-protein kinase [K04456; EC 2.7.11.1]
AKT2 (123823743): RAC-beta serine/threonine-protein kinase [K04456; EC 2.7.11.1]
AKT3 (123832297): RAC-gamma serine/threonine-protein kinase [K04456; EC 2.7.11.1]
IL1B (123811854): interleukin-1 beta [K04519]
INS (123807354): insulin isoform X1 [K04526]
INSR (123811181): insulin receptor isoform X1 [K04527; EC 2.7.10.1]
SOCS3 (123816752): suppressor of cytokine signaling 3 [K04696]
BID (123818775): BH3-interacting domain death agonist isoform X1 [K04726]
123819053: BH3 interacting domain death agonist [K04726]
RELA (123829518): transcription factor p65 [K04735]
IL6R (123804359): interleukin-6 receptor subunit alpha [K05055]
LEPR (123816500): leptin receptor isoform X1 [K05062]
IL6 (123811876): interleukin-6 isoform X1 [K05405]
LEP (123829652): leptin [K05424]
ITCH (123814815): E3 ubiquitin-protein ligase Itchy homolog isoform X1 [K05632; EC 2.3.2.26]
IRS2 (123807405): insulin receptor substrate 2 isoform X1 [K07187]
SREBF1 (123809238): sterol regulatory element-binding protein 1 isoform X1 [K07197]
PRKAA1 (123824594): 5'-AMP-activated protein kinase catalytic subunit alpha-1 isoform X1 [K07198; EC 2.7.11.31]
PRKAA2 (123830412): 5'-AMP-activated protein kinase catalytic subunit alpha-2 isoform X1 [K07198; EC 2.7.11.31]
PRKAB2 (123804388): 5'-AMP-activated protein kinase subunit beta-2 isoform X1 [K07199]
PRKAB1 (123820791): 5'-AMP-activated protein kinase subunit beta-1 [K07199]
PRKAG1 (123813127): 5'-AMP-activated protein kinase subunit gamma-1 isoform X1 [K07200]
PRKAG2 (123817947): 5'-AMP-activated protein kinase subunit gamma-2 isoform X1 [K07200]
PRKAG3 (123829421): 5'-AMP-activated protein kinase subunit gamma-3 [K07200]
IKBKB (123807522): inhibitor of nuclear factor kappa-B kinase subunit beta isoform X1 [K07209; EC 2.7.11.10]
PPARA (123816169): peroxisome proliferator-activated receptor alpha isoform X1 [K07294]
ADIPOQ (123826720): adiponectin [K07296]
ADIPOR1 (123804493): adiponectin receptor protein 1 isoform X1 [K07297]
ADIPOR2 (123813483): adiponectin receptor protein 2 [K07297]
123828775: cytochrome P450 family 2 subfamily E1 [K07415; EC 1.14.14.-]
RXRA (123823408): retinoic acid receptor RXR-alpha isoform X1 [K08524]
PPARG (123814448): peroxisome proliferator-activated receptor gamma isoform X1 [K08530]
NR1H3 (123810168): oxysterols receptor LXR-alpha isoform X1 [K08536]
123811546: cytochrome c [K08738]
123811721: cytochrome c [K08738]
123826264: cytochrome c [K08738]
123826376: cytochrome c [K08738]
GSK3A (123818242): glycogen synthase kinase-3 alpha isoform X1 [K08822; EC 2.7.11.26]
ERN1 (123816997): serine/threonine-protein kinase/endoribonuclease IRE1 [K08852; EC 2.7.11.1, 3.1.26.-]
EIF2AK3 (123816301): eukaryotic translation initiation factor 2-alpha kinase 3 [K08860; EC 2.7.11.1]
XBP1 (123811000): LOW QUALITY PROTEIN: X-box-binding protein 1 [K09027]
CEBPA (123823885): CCAAT/enhancer-binding protein alpha [K09055]
MLXIPL (123806346): carbohydrate-responsive element-binding protein isoform X1 [K09113]
MLX (123817554): max-like protein X isoform X1 [K09113]
MLXIP (123820645): MLX-interacting protein [K09113]
CXCL8 (123831231): interleukin-8 [K10030]
123831253: C-X-C motif chemokine 15-like [K10030]
NDUFB11 (123832760): NADH dehydrogenase [ubiquinone] 1 beta subcomplex subunit 11, mitochondrial [K11351]
NDUFA12 (123810668): NADH dehydrogenase [ubiquinone] 1 alpha subcomplex subunit 12 [K11352]
NDUFA13 (123828390): NADH dehydrogenase [ubiquinone] 1 alpha subcomplex subunit 13 [K11353]
PKLR (123804602): pyruvate kinase PKLR [K12406; EC 2.7.1.40]
TGFB1 (123823713): transforming growth factor beta-1 proprotein [K13375]
IRS1 (123828676): insulin receptor substrate 1 [K16172]
BCL2L11 (123812072): bcl-2-like protein 11 isoform X1 [K16341]

This pathway is Non-alcoholic fatty liver disease - Phyllostomus hastatus (greater spear-nosed bat).
KEGG pathway phas04932
Class: Human Diseases > Endocrine and metabolic disease
